# Protein biosynthesis > organelle machinery > plastidial ribosome > plastidial ribosome-associated proteins > ribosome biogenesis factor (PAC)

Organism: Miscanthus sinensis
Source: MapMan bin assignment (PLAZA 5.0)

Genes assigned to this bin (1):
- Misin17G131100

Identifier: 17.7.2.3.2
Parent bin: Protein biosynthesis > organelle machinery > plastidial ribosome > plastidial ribosome-associated proteins
